16bestgem Nannochloropsis gaditana: sucrose biosynthesis II
Organism: Microchloropsis gaditana
4 reactions and 30 genes.

reaction | equation | compartment | EC | gene rule | PMID
GLUC1PURIDYLTRANS-RXN: udp-glucose pyrophosphorylase 2 | UTP + α-D-glucopyranose 1-phosphate + H+ <=> UDP-α-D-glucose + diphosphate | cytosol | - | (Naga_100065g10) or (Naga_100003g178) or (Naga_100309g5) or (Naga_100071g9) or (Naga_100013g89) or (Naga_100071g9 and Naga_100003g178) or (Naga_100283g3) or (Naga_100336g4 and Naga_100533g2 and Naga_100167g9 and Naga_100167g3 and Naga_100294g5 and Naga_100417g5 and Naga_100417g4 and Naga_101291g1 and Naga_100533g1 and Naga_100716g4 and Naga_100294g11 and Naga_103028g1 and Naga_100292g3) | -
GLUCOKIN-RXN: glucokinase | D-glucopyranose + ATP => D-glucopyranose 6-phosphate + ADP + H+ | cytosol | - | (Naga_100119g19) or (Naga_100379g2) or (Naga_100170g2) or (Naga_100529g1) or (Naga_100082g23) or (Naga_100285g1) | -
PHOSPHOGLUCMUT-RXN: phosphoglucomutase | α-D-glucopyranose 1-phosphate <=> D-glucopyranose 6-phosphate | cytosol | - | (Naga_100135g4) or (Naga_100150g10) or (Naga_100065g10) or (Naga_100162g9) | -
PGLUCISOM-RXN: glucose-6-phosphate isomerase | α-D-glucose 6-phosphate <=> β-D-fructofuranose 6-phosphate | cytosol | - | (Naga_100003g157) or (Naga_100305g6) or (Naga_100003g157 and Naga_100305g6) | -